Organism: Candidatus Accumulibacter regalis. Proteins placed by automatic annotation (unreviewed entries).

Member: glucose-1-phosphate adenylyltransferase (EC 2.7.7.27). Genes: glgC_2 (AW11_03174, A0A011QB99), glgC_1 (AW11_02018, A0A011RBZ8)
  alpha-D-glucose 1-phosphate + ATP + H(+) = ADP-alpha-D-glucose + diphosphate [RHEA:12120]
Member: starch synthase (EC 2.4.1.21). Genes: glgA_2 (AW11_03175, A0A011PFN0)
  [(1->4)-alpha-D-glucosyl](n) + ADP-alpha-D-glucose = [(1->4)-alpha-D-glucosyl](n+1) + ADP + H(+) [RHEA:18189]
Other members. Genes: glgB_3 (AW11_03373, A0A011NSQ6), glgB_1 (AW11_02020, A0A011PMQ2), glgB_2 (AW11_03269, A0A011Q9K5)

Pathway: glycogen biosynthesis (glycan biosynthesis) in Candidatus Accumulibacter regalis.
